5-methoxycarbonylmethyl-2-thiouridine-tRNA biosynthesis in Fusarium circinatum

Class: tRNA modification. Proteins placed by automatic annotation (unreviewed entries).

Member: molybdopterin synthase sulfurtransferase (EC 2.8.1.11); molybdopterin-synthase adenylyltransferase (EC 2.7.7.80). Genes: uba4 (FCIRC_426, A0A8H5XD78)
  [molybdopterin-synthase sulfur-carrier protein]-C-terminal Gly-Gly-AMP + S-sulfanyl-L-cysteinyl-[cysteine desulfurase] + AH2 = [molybdopterin-synthase sulfur-carrier protein]-C-terminal-Gly-aminoethanethioate + L-cysteinyl-[cysteine desulfurase] + A + AMP + 2 H(+) [RHEA:48612]
  [molybdopterin-synthase sulfur-carrier protein]-C-terminal Gly-Gly + ATP + H(+) = [molybdopterin-synthase sulfur-carrier protein]-C-terminal Gly-Gly-AMP + diphosphate [RHEA:43616]
Member: tRNA carboxymethyluridine synthase (EC 2.3.1.311). Genes: FCIRC_12413 (A0A8H5SZ75)
  uridine(34) in tRNA + acetyl-CoA + S-adenosyl-L-methionine + H2O = 5-(carboxymethyl)uridine(34) in tRNA + 5'-deoxyadenosine + L-methionine + CoA + 2 H(+) [RHEA:61020]
Other members. Genes: FCIRC_10905 (A0A8H5T736), URM1 (FCIRC_10856, A0A8H5T770), FCIRC_10857 (A0A8H5T7B8), NCS6 (FCIRC_9110, A0A8H5THZ5), FCIRC_3817 (A0A8H5UCH6), FCIRC_5929 (A0A8H5X2P7), NCS2 (FCIRC_3437, A0A8H5X6V3), FCIRC_4091 (A0A8H5X7G0)
